CTP biosynthesis via salvage pathway in Aureobasidium pullulans EXF-150

Class: Pyrimidine metabolism. Proteins placed by automatic annotation (unreviewed entries).

Sub-pathway: CTP from cytidine
Step 1 of 3: uridine/cytidine kinase (EC 2.7.1.48). Genes: M438DRAFT_404895 (A0A074XIV4)
  cytidine + ATP = CMP + ADP + H(+) [RHEA:24674]
  uridine + ATP = UMP + ADP + H(+) [RHEA:16825]
